(R)-pantothenate biosynthesis in Cryptococcus deneoformans JEC21

Class: Cofactor biosynthesis. Proteins placed by automatic annotation (unreviewed entries).

Sub-pathway: (R)-pantoate from 3-methyl-2-oxobutanoate
Step 1 of 2: 3-methyl-2-oxobutanoate hydroxymethyltransferase (EC 2.1.2.11). Genes: CNJ00390 (Q5KAV0)
  (6R)-5,10-methylene-5,6,7,8-tetrahydrofolate + 3-methyl-2-oxobutanoate + H2O = 2-dehydropantoate + (6S)-5,6,7,8-tetrahydrofolate [RHEA:11824]

Sub-pathway: (R)-pantothenate from (R)-pantoate and beta-alanine
Step 1 of 1: pantoate--beta-alanine ligase (AMP-forming) (EC 6.3.2.1). Genes: CND05630 (Q5KHQ9)
  (R)-pantoate + beta-alanine + ATP = (R)-pantothenate + AMP + diphosphate + H(+) [RHEA:10912]
